Pentose phosphate pathway in Marilutibacter aestuarii

Class: Carbohydrate degradation. Proteins placed by automatic annotation (unreviewed entries).

Sub-pathway: D-ribose 5-phosphate from D-ribulose 5-phosphate (non-oxidative stage)
Step 1 of 1: ribose-5-phosphate isomerase (EC 5.3.1.6). Genes: rpiA (FKV25_05970, A0A508AIR9)
  aldehydo-D-ribose 5-phosphate = D-ribulose 5-phosphate [RHEA:14657]

Sub-pathway: D-glyceraldehyde 3-phosphate and beta-D-fructose 6-phosphate from D-ribose 5-phosphate and D-xylulose 5-phosphate (non-oxidative stage)
Step 2 of 3: transaldolase (EC 2.2.1.2). Genes: tal (FKV25_12370, A0A508A0J0)
  D-sedoheptulose 7-phosphate + D-glyceraldehyde 3-phosphate = D-erythrose 4-phosphate + beta-D-fructose 6-phosphate [RHEA:17053]

Sub-pathway: D-ribulose 5-phosphate from D-glucose 6-phosphate (oxidative stage)
Step 1 of 3: glucose-6-phosphate dehydrogenase (NADP(+)) (EC 1.1.1.49); glucose-6-phosphate dehydrogenase [NAD(P)(+)] (EC 1.1.1.363). Genes: zwf (FKV25_13175, A0A507ZXF1)
  D-glucose 6-phosphate + NADP(+) = 6-phospho-D-glucono-1,5-lactone + NADPH + H(+) [RHEA:15841]
